A KEGG organism pathway
Organism: Columba livia (rock pigeon) (Eukaryotes > Animals > Birds > other Neoaves)
Projected from a reference pathway through KEGG orthologs, so not all of it need apply to this organism.

Reactions
Morphine (BAN) => Morphine-3-glucuronide. Morphine + UDP-glucuronate <=> Morphine-3-glucuronide + UDP (R08262, EC 2.4.1.17). Catalysed by glucuronosyltransferase: 102089270, 102091821, 102092009, 102093580, 102094129, UGT1A1 (102095474).
Morphine (BAN) => Morphine-6-glucuronide. Morphine + UDP-glucuronate <=> Morphine-6-glucuronide + UDP (R08263, EC 2.4.1.17). Catalysed by glucuronosyltransferase: 102089270, 102091821, 102092009, 102093580, 102094129, UGT1A1.
Codeine (USP) => Codeine-6-glucuronide. UDP-glucuronate + Codeine <=> UDP + Codeine-6-glucuronide (R08261, EC 2.4.1.17). Catalysed by glucuronosyltransferase: 102089270, 102091821, 102092009, 102093580, 102094129, UGT1A1.
Tamoxifen (INN) => Tamoxifen N-oxide. Tamoxifen + Oxygen + NADPH + H+ <=> Tamoxifen N-oxide + NADP+ + H2O (R08266, EC 1.14.13.8). Catalysed by dimethylaniline monooxygenase (N-oxide forming) / hypotaurine monooxygenase: FMO4 (102083528), 102096840, FMO1 (102098872), 106145638.
Aldophosphamide => 4-Glutathionyl cyclophosphamide. Aldophosphamide + Glutathione <=> 4-Glutathionyl cyclophosphamide + H2O (R08280, EC 2.5.1.18). Catalysed by glutathione S-transferase: MGST2 (102084637), MGST1 (102086243), MGST3 (102087075), GSTO1 (102091387), 102091934, 102092116, GSTT2B (102092280), 102092294, 102092463, 102092476, 102092657, 102092932, 102096564; prostaglandin-H2 D-isomerase / glutathione transferase: HPGDS (102094022), synthase; glutathione S-transferase kappa 1: GSTK1 (102095701).
Aldophosphamide => Alcophosphamide. Aldophosphamide + NADH + H+ <=> Alcophosphamide + NAD+ (R08281, EC 1.1.1.1). Catalysed by S-(hydroxymethyl)glutathione dehydrogenase / alcohol dehydrogenase: 102094939; alcohol dehydrogenase 1/7: 102092393, 102098088, 102098269.
Aldophosphamide => Carboxyphosphamide. Aldophosphamide + NAD+ + H2O <=> Carboxyphosphamide + NADH + H+ (R08282, EC 1.2.1.5). Catalysed by aldehyde dehydrogenase (NAD(P)+): ALDH3B1 (102096341).
Aldophosphamide => Carboxyphosphamide. Aldophosphamide + NADP+ + H2O <=> Carboxyphosphamide + NADPH + H+ (R08283, EC 1.2.1.5). Catalysed by aldehyde dehydrogenase (NAD(P)+): ALDH3B1.
2-Phenyl-1,3-propanediol monocarbamate => 3-Carbamoyl-2-phenylpropionaldehyde. 2-Phenyl-1,3-propanediol monocarbamate + NAD+ <=> 3-Carbamoyl-2-phenylpropionaldehyde + NADH + H+ (R08306, EC 1.1.1.1). Catalysed by S-(hydroxymethyl)glutathione dehydrogenase / alcohol dehydrogenase: 102094939; alcohol dehydrogenase 1/7: 102092393, 102098088, 102098269.
3-Carbamoyl-2-phenylpropionaldehyde => 3-Carbamoyl-2-phenylpropionic acid. 3-Carbamoyl-2-phenylpropionaldehyde + NAD+ + H2O <=> 3-Carbamoyl-2-phenylpropionic acid + NADH + H+ (R08307, EC 1.2.1.5). Catalysed by aldehyde dehydrogenase (NAD(P)+): ALDH3B1.
4-Hydroxy-5-phenyltetrahydro-1,3-oxazin-2-one => 5-Phenyl-1,3-oxazinane-2,4-dione. 4-Hydroxy-5-phenyltetrahydro-1,3-oxazin-2-one + NAD+ <=> 5-Phenyl-1,3-oxazinane-2,4-dione + NADH + H+ (R08310, EC 1.1.1.1). Catalysed by S-(hydroxymethyl)glutathione dehydrogenase / alcohol dehydrogenase: 102094939; alcohol dehydrogenase 1/7: 102092393, 102098088, 102098269.
Didemethylcitalopram => Citalopram aldehyde. Didemethylcitalopram + H2O + Oxygen <=> Citalopram aldehyde + Ammonia + Hydrogen peroxide (R08348, EC 1.4.3.4). Catalysed by monoamine oxidase: 102088179, 102088495.
Citalopram aldehyde => Citalopram propionic acid. Citalopram aldehyde + H2O + Oxygen <=> Citalopram propionic acid + Hydrogen peroxide (R08349, EC 1.2.3.1). Catalysed by aldehyde oxidase: AOX1 (102097486).
Demethylcitalopram => Citalopram aldehyde. Demethylcitalopram + Oxygen + H2O <=> Citalopram aldehyde + Methylamine + Hydrogen peroxide (R08347, EC 1.4.3.4). Catalysed by monoamine oxidase: 102088179, 102088495.
Citalopram (USP/INN) => Citalopram aldehyde. Citalopram + Oxygen + H2O <=> Citalopram aldehyde + Dimethylamine + Hydrogen peroxide (R08346, EC 1.4.3.4). Catalysed by monoamine oxidase: 102088179, 102088495.

This pathway is Drug metabolism - cytochrome P450 - Columba livia (rock pigeon).
KEGG pathway clv00982
Class: Metabolism > Xenobiotics biodegradation and metabolism
